Organism: Acidianus brierleyi. Proteins placed by automatic annotation (unreviewed entries).

Sub-pathway: cob(II)yrinate a,c-diamide from sirohydrochlorin (anaerobic route)
Step 1 of 10: sirohydrochlorin cobaltochelatase (EC 4.99.1.3). Genes: cbiX (DFR85_07925, A0A2U9IER4)
  Co-sirohydrochlorin + 2 H(+) = sirohydrochlorin + Co(2+) [RHEA:15893]
Step 6 of 10: cobalt-precorrin-5B (C(1))-methyltransferase (EC 2.1.1.195). Genes: cbiD (DFR85_08610, A0A2U9IF80)
  Co-precorrin-5B + S-adenosyl-L-methionine = Co-precorrin-6A + S-adenosyl-L-homocysteine [RHEA:26285]
Step 10 of 10: cobyrinate a,c-diamide synthase (glutamine-hydrolyzing) (EC 6.3.5.11). Genes: cbiA (DFR85_07895, A0A2U9IEQ6)
  cob(II)yrinate + 2 L-glutamine + 2 ATP + 2 H2O = cob(II)yrinate a,c diamide + 2 L-glutamate + 2 ADP + 2 phosphate + 2 H(+) [RHEA:26289]

Sub-pathway: adenosylcobalamin from cob(II)yrinate a,c-diamide
Step 7 of 7: adenosylcobinamide-GDP ribazoletransferase (EC 2.7.8.26). Genes: cobS (DFR85_06425, A0A2U9IE96)
  alpha-ribazole 5'-phosphate + adenosylcob(III)inamide-GDP = adenosylcob(III)alamin 5'-phosphate + GMP + H(+) [RHEA:23560]
  alpha-ribazole + adenosylcob(III)inamide-GDP = adenosylcob(III)alamin + GMP + H(+) [RHEA:16049]

Not placed at a step:
Other members. Genes: cobQ (DFR85_06430, A0A2U9IE21), cobD (DFR85_06420, A0A2U9IE51), cbiE (DFR85_08615, A0A2U9IF24), DFR85_08600 (A0A2U9IFB8), DFR85_01630 (A0A2U9IIK8)

Pathway: adenosylcobalamin biosynthesis (cofactor biosynthesis) in Acidianus brierleyi.
